Organism: Cellulomonas hominis. Proteins placed by automatic annotation (unreviewed entries).

Sub-pathway: UDP-N-acetyl-alpha-D-glucosamine from N-acetyl-alpha-D-glucosamine 1-phosphate
Step 1 of 1: UDP-N-acetylglucosamine diphosphorylase (EC 2.7.7.23); glucosamine-1-phosphate N-acetyltransferase (EC 2.3.1.157). Genes: glmU (CHO01_23910, A0A511FDD9)
  N-acetyl-alpha-D-glucosamine 1-phosphate + UTP + H(+) = UDP-N-acetyl-alpha-D-glucosamine + diphosphate [RHEA:13509]
  alpha-D-glucosamine 1-phosphate + acetyl-CoA = N-acetyl-alpha-D-glucosamine 1-phosphate + CoA + H(+) [RHEA:13725]

Pathway: UDP-N-acetyl-alpha-D-glucosamine biosynthesis (nucleotide-sugar biosynthesis) in Cellulomonas hominis.
